Target: Slc4a10
Organism: Rattus norvegicus (translated from human by orthology)
Identifier: Q80ZA5
Protein name: Sodium-driven chloride bicarbonate exchanger

Regulation collected from pathway and interaction resources:
A0A0G2JSI8 regulates transcription of Slc4a10 [HTRIdb; PMID 20610535]
Foxp3 regulates transcription of Slc4a10 [HTRIdb; PMID 20554955]